pseudouridine degradation

Organism: Prunus persica
Source: PpersicaCyc enzyme list, placed on PMN pathways by enzyme name (computationally predicted pathway/genome database)

Reaction steps:
1. pseudouridine + ATP => H+ + pseudouridine 5'-phosphate + ADP (EC 2.7.1.83; PSEUDOURIDINE-KINASE-RXN)
   enzyme: pseudouridine kinase, encoded by Prupe.8G101700
2. H2O + pseudouridine 5'-phosphate => D-ribofuranose 5-phosphate + uracil (EC 4.2.1.70; RXN0-5398)
   enzyme: pseudouridine-5'-phosphate glycosidase, encoded by Prupe.1G357900, Prupe.4G258300

Genes (3): Prupe.8G101700, Prupe.1G357900, Prupe.4G258300

Identifier: PWY-6019
Pathway class: Purine Nucleotide Degradation
Evidence in the reference record: computational

Summary (from the reference record of this pathway):
A bewildering number of post-transcriptional modifications are introduced into cellular RNAs by different enzymes [PMID 12581659]. The most abundant post-transcriptional nucleobase modification in cellular RNAs is the isomerization of uridine to pseudouridine, which is carried out by the enzyme pseudouridine synthase in a reaction that does not require any cofactors. In pseudouridine uracil is bound to the to ribose through C5 rather than through N1 as is the case for uridine. The synthase severs the normal glycosidic C-N bond of uridine, flips the uracil moiety along its N3-C6 axis, and forms a glycosidic C-C bond with C5. Pseudouridine is one of few molecules that have a glycosidic C-C bond.

Pseudouridine synthases belong to four different families, which are represented in Escherichia coli by the truA, truB, rluA and rsuA. The only sequence element that is absolutely conserved among the four families of enzymes is a catalytic aspartic acid [PMID 9425056, 11720289, 10428788].

Pseudouridylation is found in organisms from all kingdoms. Mammalian rRNA contains about 100 pseudouridines per ribosome, and tRNAs contain an average of 3 - 4 pseudouridines. While many eukaryotes possess the ability to degrade pseudouridine, mammals appear to have lost this ability, and pseudouridine is excreted in their urine.

Pseudouridine has been shown to serve as a source of uracil for a strain of Escherichia coli that is deficient in pyrimidine synthesis [PMID 4882030]. It was shown that pseudouridine was first phosphorylated by a kinase to pseudouridine 5'-phosphate [PMID 4334133], followed by hydrolysis to D-ribose 5-phosphate and uracil [PMID 4912525]. The genes encoding these two enzymes have been discovered in Escherichia coli UTI89, a uropathogenic strain [PMID 18591240]. The genes were cloned, and the enzymes were purified and characterized, conforming the proposed function.

Similar genes were found in the genomes of many bacteria and almost all eukaryotes [PMID 18591240].
